Organism: Treponema saccharophilum DSM 2985. Proteins placed by automatic annotation (unreviewed entries).

Other members. Genes: lspA (TresaDRAFT_1965, H7EKR5)

Pathway: lipoprotein biosynthesis (signal peptide cleavage) (protein modification) in Treponema saccharophilum DSM 2985.
